Phosphatidylglycerol biosynthesis in Clupea harengus

Class: Phospholipid metabolism. Proteins placed by automatic annotation (unreviewed entries).

Sub-pathway: phosphatidylglycerol from CDP-diacylglycerol
Step 1 of 2: CDP-diacylglycerol--glycerol-3-phosphate 1-phosphatidyltransferase (EC 2.7.8.5). Genes: LOC105908602 (A0A6P3WA15)
  a CDP-1,2-diacyl-sn-glycerol + sn-glycerol 3-phosphate = a 1,2-diacyl-sn-glycero-3-phospho-(1'-sn-glycero-3'-phosphate) + CMP + H(+) [RHEA:12593]
